One subsystem of AGORA2 Enterococcus gallinarum ERR2221347, a genome-scale metabolic model of Enterococcus gallinarum ERR2221347, version 2.01: 12 reactions and 19 genes.

reaction | equation | compartment | EC | gene rule | PMID
1,4-beta-D-Glucan glucohydrolase | cellobiose + H2O → 2 D-glucose | cytosol | 3.2.1.21 | ERR2221347.contigs.RAST.CDS.705 or ERR2221347.contigs.RAST.CDS.957 or ERR2221347.contigs.RAST.CDS.250 or ERR2221347.contigs.RAST.CDS.2043 or ERR2221347.contigs.RAST.CDS.704 or ERR2221347.contigs.RAST.CDS.2565 or ERR2221347.contigs.RAST.CDS.698 or ERR2221347.contigs.RAST.CDS.405 or ERR2221347.contigs.RAST.CDS.410 or ERR2221347.contigs.RAST.CDS.981 | -
beta-glucosidase (methyl-alpha-D-glucoside) | H2O + alpha-Methyl-D-glucoside ⇌ D-glucose + methanol | cytosol | 3.2.1.21 | ERR2221347.contigs.RAST.CDS.981 or ERR2221347.contigs.RAST.CDS.410 or ERR2221347.contigs.RAST.CDS.698 or ERR2221347.contigs.RAST.CDS.405 or ERR2221347.contigs.RAST.CDS.2565 or ERR2221347.contigs.RAST.CDS.704 or ERR2221347.contigs.RAST.CDS.2043 or ERR2221347.contigs.RAST.CDS.957 or ERR2221347.contigs.RAST.CDS.250 or ERR2221347.contigs.RAST.CDS.705 | -
beta-glucosidase | H2O + beta-Methylglucoside ⇌ D-glucose + methanol | cytosol | 3.2.1.21 | ERR2221347.contigs.RAST.CDS.2043 or ERR2221347.contigs.RAST.CDS.957 or ERR2221347.contigs.RAST.CDS.250 or ERR2221347.contigs.RAST.CDS.704 or ERR2221347.contigs.RAST.CDS.705 or ERR2221347.contigs.RAST.CDS.698 or ERR2221347.contigs.RAST.CDS.405 or ERR2221347.contigs.RAST.CDS.981 or ERR2221347.contigs.RAST.CDS.410 or ERR2221347.contigs.RAST.CDS.2565 | -
Maltose phosphorylase | Maltose + phosphate ⇌ beta D-Glucose 1-phosphate + D-glucose | cytosol | 2.4.1.8 | (ERR2221347.contigs.RAST.CDS.960 or ERR2221347.contigs.RAST.CDS.798) and (ERR2221347.contigs.RAST.CDS.960 or ERR2221347.contigs.RAST.CDS.798) | -
alpha,alpha-Trehalose:orthophosphate beta-D-glucosyltransferase | phosphate + Trehalose ⇌ beta D-Glucose 1-phosphate + D-glucose | cytosol | 2.4.1.64 | (ERR2221347.contigs.RAST.CDS.798 or ERR2221347.contigs.RAST.CDS.960) and (ERR2221347.contigs.RAST.CDS.798 or ERR2221347.contigs.RAST.CDS.960) | -
beta-fructofuranosidase | H2O + Sucrose 6-phosphate → D-Fructose + D-Glucose 6-phosphate | cytosol | 3.2.1.26 | ERR2221347.contigs.RAST.CDS.3091 | -
trehalose 6-phosphate:phosphate b-D-glucosyltransferase | phosphate + alpha,alpha-Trehalose 6-phosphate ⇌ D-Glucose 1-phosphate + D-Glucose 6-phosphate | cytosol | 2.4.1.216 | ERR2221347.contigs.RAST.CDS.323 | -
glycogen synthase (ADPGlc) | ADP alpha-D-glucoside(2-) → ADP + Glycogen + H+ | cytosol | 2.4.1.21 | ERR2221347.contigs.RAST.CDS.1363 | -
glycogen phosphorylase | Glycogen + phosphate → D-Glucose 1-phosphate | cytosol | - | ERR2221347.contigs.RAST.CDS.1362 | -
Alpha-Glucosidase | H2O + Maltose → 2 D-glucose | cytosol | 3.2.1.20 | ERR2221347.contigs.RAST.CDS.1075 | -
maltose-6-phosphate hydrolase | H2O + Maltose 6-phosphate → D-Glucose 6-phosphate + D-glucose | cytosol | 3.2.1.122 | ERR2221347.contigs.RAST.CDS.1244 | -
maltose O-acetyltransferase | Acetyl-CoA + Maltose ⇌ Acetyl-maltose + CoA | cytosol | 2.3.1.79 | ERR2221347.contigs.RAST.CDS.2064 | -

Subsystem: Starch and sucrose metabolism